Pathway: Oxidative phosphorylation - Chryseobacterium arthrosphaerae
KEGG pathway carh00190
Organism: Chryseobacterium arthrosphaerae (Prokaryotes > Bacteria > Bacteroidota > Chryseobacterium)
Genes are placed on KEGG's reference pathway by orthology. The organism may not use every step.
Class: Metabolism > Energy metabolism

Reactions:
* Succinate + Quinone => Fumarate + Hydroquinone. Quinone + Succinate <=> Hydroquinone + Fumarate (R02164, EC 1.3.5.1). Catalysed by succinate dehydrogenase flavoprotein subunit: EGY05_15940, EGY05_19130; succinate dehydrogenase iron-sulfur subunit: EGY05_15945, EGY05_19125; succinate dehydrogenase cytochrome b subunit: EGY05_15935, EGY05_19135.
* Ubiquinone + NADH + H+ => Ubiquinol + NAD+. Ubiquinone + NADH + H+ + 4 H+ <=> Ubiquinol + NAD+ + 4 H+ (R11945, EC 7.1.1.2). Catalysed by NADH-quinone oxidoreductase subunit A: EGY05_01270; NADH-quinone oxidoreductase subunit B: EGY05_01265; NADH-quinone oxidoreductase subunit D: nuoD (EGY05_01255); NADH-quinone oxidoreductase subunit E: EGY05_01250; NADH-quinone oxidoreductase subunit F: nuoF (EGY05_01245); NADH-quinone oxidoreductase subunit G: EGY05_01235; NADH-quinone oxidoreductase subunit H: nuoH (EGY05_01230); NADH-quinone oxidoreductase subunit I: EGY05_01225; NADH-quinone oxidoreductase subunit J: EGY05_01220; NADH-quinone oxidoreductase subunit K: nuoK (EGY05_01215); NADH-quinone oxidoreductase subunit L: EGY05_01210; NADH-quinone oxidoreductase subunit M: EGY05_01205.

Other genes on the map:
* EGY05_09365: NAD(P)/FAD-dependent oxidoreductase [K03885; EC 1.6.5.9]
* EGY05_17725: NAD(P)/FAD-dependent oxidoreductase [K03885; EC 1.6.5.9]
* EGY05_03865: cytochrome oxidase subunit I [K00404; EC 7.1.1.9]
* EGY05_03870: cytochrome-c oxidase [K00405]
* ccoN (EGY05_18135): cytochrome-c oxidase, cbb3-type subunit I [K15862; EC 7.1.1.9]
* ccoN (EGY05_20420): cytochrome-c oxidase, cbb3-type subunit I [K15862; EC 7.1.1.9]
* EGY05_18140: cytochrome C [K00406]
* EGY05_20430: cytochrome C [K00406]
* EGY05_05250: cytochrome ubiquinol oxidase subunit I [K00425; EC 7.1.1.7]
* EGY05_05245: cytochrome d ubiquinol oxidase subunit II [K00426; EC 7.1.1.7]
* EGY05_05225: cytochrome C [K08738]
* EGY05_10235: F0F1 ATP synthase subunit alpha [K02111; EC 7.1.2.2, 7.2.2.1]
* EGY05_09870: F0F1 ATP synthase subunit beta [K02112; EC 7.1.2.2, 7.2.2.1]
* atpG (EGY05_10230): ATP synthase F1 subunit gamma [K02115]
* atpH (EGY05_10240): ATP synthase F1 subunit delta [K02113]
* EGY05_09865: F0F1 ATP synthase subunit epsilon [K02114]
* atpB (EGY05_10255): ATP synthase F0 subunit A [K02108]
* EGY05_10245: F0F1 ATP synthase subunit B [K02109]
* EGY05_10250: hypothetical protein [K02110]
* EGY05_07545: inorganic pyrophosphatase [K01507; EC 3.6.1.1]
* ppk1 (EGY05_16055): polyphosphate kinase 1 [K00937; EC 2.7.4.1]

Modules complete in this genome:
* F-type ATPase, prokaryotes and chloroplasts (M00157)
